Riboflavin biosynthesis in Lonepinella koalarum

Class: Cofactor biosynthesis. Proteins placed by automatic annotation (unreviewed entries).

Sub-pathway: 2-hydroxy-3-oxobutyl phosphate from D-ribulose 5-phosphate
Step 1 of 1: 3,4-dihydroxy-2-butanone-4-phosphate synthase (EC 4.1.99.12). Genes: ribB (EV692_0397, A0A4R1L2K8)
  D-ribulose 5-phosphate = (2S)-2-hydroxy-3-oxobutyl phosphate + formate + H(+) [RHEA:18457]

Sub-pathway: 5-amino-6-(D-ribitylamino)uracil from GTP
Step 1 of 4: GTP cyclohydrolase II (EC 3.5.4.25). Genes: ribA (EV692_0561, A0A4R1L2C5)
  GTP + 4 H2O = 2,5-diamino-6-hydroxy-4-(5-phosphoribosylamino)-pyrimidine + formate + 2 phosphate + 3 H(+) [RHEA:23704]
Step 2 of 4: diaminohydroxyphosphoribosylaminopyrimidine deaminase (EC 3.5.4.26); 5-amino-6-(5-phosphoribosylamino)uracil reductase (EC 1.1.1.193). Genes: EV692_0956 (A0A4R1L101)
  2,5-diamino-6-hydroxy-4-(5-phosphoribosylamino)-pyrimidine + H2O + H(+) = 5-amino-6-(5-phospho-D-ribosylamino)uracil + NH4(+) [RHEA:21868]
  5-amino-6-(5-phospho-D-ribitylamino)uracil + NADP(+) = 5-amino-6-(5-phospho-D-ribosylamino)uracil + NADPH + H(+) [RHEA:17845]

Sub-pathway: riboflavin from 2-hydroxy-3-oxobutyl phosphate and 5-amino-6-(D-ribitylamino)uracil
Step 1 of 2: 6,7-dimethyl-8-ribityllumazine synthase (EC 2.5.1.78). Genes: ribH (EV692_0702, A0A4R1L0M4)
  (2S)-2-hydroxy-3-oxobutyl phosphate + 5-amino-6-(D-ribitylamino)uracil = 6,7-dimethyl-8-(1-D-ribityl)lumazine + phosphate + 2 H2O + H(+) [RHEA:26152]
